38626 (GEMsforTrophicLevels): Glycerophospholipid metabolism
Organism: Phascolarctos cinereus
106 reactions and 112 genes.

- ATP + glycerol => ADP + H+ + sn-glycerol-3-phosphate in the mitochondria. HMR_0448 (EC 2.7.1.30), encoded by GK or GK5 or ENSPCIG00000033977. PMID 6316940.
- sn-glycerol-3-phosphate + acyl-CoA pool => CoA + 1-acylglycerol-3P pool in the mitochondria. HMR_0579 (EC 2.3.1.15), encoded by GPAT4 or GPAT2 or GPAM or GPAT3. PMID 12573444, 17170135, 17389595.
- 1-acylglycerol-3P pool + acyl-CoA pool => CoA + phosphatidate-CL pool in the mitochondria. HMR_0580 (EC 2.3.1.51), encoded by AGPAT5 or MBOAT2 or ABHD5 or AGPAT1 or AGPAT2 or AGPAT4 or AGPAT3 or MBOAT1 or LCLAT1. PMID 16620771.
- CTP + H+ + phosphatidate-CL pool => CDP-diacylglycerol-CL pool + PPi in the mitochondria. HMR_0581 (EC 2.7.7.41), encoded by CDS2 or CDS1. PMID 1330695, 9115637.
- CDP-diacylglycerol-CL pool + sn-glycerol-3-phosphate => CMP + H+ + PGP-CL pool in the mitochondria. CDP-Diacylglycerol-Glycerol-3-Phosphate 3-Phosphatidyltransferase (EC 2.7.8.5), encoded by PGS1. PMID 10799718, 12531542, 566612.
- H2O + PGP-CL pool => PG-CL pool + Pi in the mitochondria. HMR_0584 (EC 3.1.3.27), no gene assigned. PMID 10799718, 12531542, 566612.
- CDP-diacylglycerol-CL pool + PG-CL pool => CL pool + CMP + H+ in the mitochondria. CDP-Diacylglycerol:Phosphatidylglycerol 3-Phosphatidyltransferase (EC 2.7.8.-), encoded by CRLS1. PMID 10799718, 12531542, 1550861, 566612, 7833797.
- DHAP + H+ + NADH => NAD+ + sn-glycerol-3-phosphate in the peroxisome. HMR_0481 (EC 1.1.1.8), encoded by GPD1 or GPD1L. PMID 17045662, 7772607.
- CDP-glycerol + H2O <=> CMP + 2 H+ + sn-glycerol-3-phosphate in the cytosol. HMR_0484, encoded by ADPRM.
- sn-glycerol-3-phosphate [cytosol] + ubiquinone [mitochondria] => DHAP [cytosol] + ubiquinol [mitochondria]. HMR_0483 (EC 1.1.5.3), encoded by GPD2. PMID 11955283, 2115809, 2923620, 3338458, 340460, 8401296, 8549872, 8579375, 9171333, 9244403, 9559543.
- DHAP + H+ + NADPH => NADP+ + sn-glycerol-3-phosphate in the cytosol. HMR_0478 (EC 1.1.1.94), encoded by GPD1. PMID 16460752.
- FAD + sn-glycerol-3-phosphate => DHAP + FADH2 in the cytosol. HMR_0482 (EC 1.1.5.3), encoded by GPD2.
- DHAP + H+ + NADH => NAD+ + sn-glycerol-3-phosphate in the cytosol. HMR_0479 (EC 1.1.1.8), encoded by GPD1 or GPD1L. PMID 17045662, 7772607.
- sn-glycerol-3-phosphate + CDP-diacylglycerol-CL pool => CMP + H+ + PGP-CL pool in the cytosol. Phosphatidyl-CMP: Glycerophosphate Phosphatidyltransferase (EC 2.7.8.11), encoded by PGS1. PMID 10799718.
- H2O + PGP-CL pool => Pi + PG-CL pool in the cytosol. Phosphatidylglycerol Phosphate Phosphatase (Homo Sapiens) (EC 3.1.3.27), encoded by PTPMT1. PMID 10799718.
- PG-CL pool + CDP-diacylglycerol-CL pool => CL pool + CMP + H+ in the cytosol. Cardiolipin Synthase (Homo Sapiens) (EC 2.3.1.21), encoded by CRLS1. PMID 10799718.
- DHAP + H2O => Pi + glycerone in the cytosol. Alkaline Phosphatase (EC 3.1.3.1), encoded by ALPI or ALPL. PMID 3042787.
- 1-acylglycerol-3P pool + acyl-CoA pool => CoA + phosphatidate-LD-PC pool in the cytosol. HMR_0589 (EC 2.3.1.51), encoded by AGPAT5 or MBOAT2 or ABHD5 or AGPAT1 or AGPAT2 or AGPAT4 or AGPAT3 or MBOAT1 or LCLAT1. PMID 16620771.
- H2O + phosphatidate-LD-PC pool => 1,2-diacylglycerol-LD-PC pool + Pi in the cytosol. Phosphatidate Phosphatase (EC 3.1.3.4), encoded by LPIN1 or PLPPR4 or PLPP5 or PLPPR3 or LPIN2 or PLPPR2 or PLPP2 or PLPP1 or LPIN3 or PLPP4 or PLPP3. PMID 8403799, 9370313.
- 1,2-diacylglycerol-LD-PC pool + CDP-choline => CMP + H+ + PC-LD pool in the cytosol. Diacylglycerol Cholinephosphotransferase (EC 2.7.8.2), encoded by CHPT1 or CEPT1. PMID 3029085, 6295501.
- PC-LD pool + serine => choline + PS-LD pool in the cytosol. HMR_0623 (EC 2.7.8.29), encoded by PTDSS1. PMID 10718344, 10600531.
- ATP + choline => ADP + H+ + phosphocholine in the cytosol. HMR_0636 (EC 2.7.1.32), encoded by CHKB or ENSPCIG00000027984 or CHKA. PMID 11964179, 1618328, 199433, 9370318.
- CTP + H+ + phosphocholine => CDP-choline + PPi in the cytosol. HMR_0638 (EC 2.7.7.15), encoded by PCYT1A or PCYT1B. PMID 10480912, 2557076, 8385107, 9593753.
- 1,2-diacylglycerol-bile-PC pool + CDP-choline => bile-PC pool + CMP + H+ in the cytosol. HMR_0468 (EC 2.7.8.2), encoded by CHPT1 or CEPT1. PMID 3029085, 6295501.
- H2O + phosphocholine => choline + Pi in the cytosol. HMR_8424 (EC 3.1.3.75), encoded by PHOSPHO1.
- acetyl-CoA + choline => acetylcholine + CoA in the cytosol. HMR_0640 (EC 2.3.1.6), encoded by CHAT.
- acetylcholine + H2O => acetate + choline + H+ in the cytosol. Acetylcholinesterase (EC 3.1.1.7, 3.1.1.8), encoded by ACHE or BCHE.
- H+ + PS-LD pool => CO2 + PE-LD pool in the cytosol. HMR_0627 (EC 4.1.1.65), encoded by PISD.
- PE-LD pool + serine => ethanolamine + PS-LD pool in the cytosol. HMR_0622 (EC 2.7.8.29), encoded by PTDSS2. PMID 15052332.
- ethanolamine => acetaldehyde + H+ + NH3 in the cytosol. HMR_0647 (EC 4.3.1.7), no gene assigned.
- ATP + ethanolamine => ADP + ethanolamine-phosphate + H+ in the cytosol. HMR_0648 (EC 2.7.1.82), encoded by ETNK1 or ETNK2 or CHKB or ENSPCIG00000027984 or CHKA. PMID 216713, 9370318.
- ethanolamine-phosphate + H2O => ethanolamine + Pi in the cytosol. HMR_0649 (EC 3.1.3.75), encoded by PHOSPHO1. PMID 14983068.
- CTP + ethanolamine-phosphate + H+ => CDP-ethanolamine + PPi in the cytosol. HMR_0651 (EC 2.7.7.14), encoded by PCYT2. PMID 8385107.
- 1,2-diacylglycerol-LD-PE pool + CDP-ethanolamine => CMP + H+ + PE-LD pool in the cytosol. Ethanolaminephosphotransferase (EC 2.7.8.1), encoded by CEPT1 or SELENOI. PMID 17132865.
- H2O + PE-LD pool => ethanolamine + H+ + phosphatidate-LD-PE pool in the cytosol. Phospholipase D (EC 3.1.4.4), encoded by PLD1 or PLD2 or PLD4 or PLD3. PMID 1869526.
- H2O + phosphatidate-LD-PE pool => 1,2-diacylglycerol-LD-PE pool + Pi in the cytosol. Phosphatidate Phosphatase (EC 3.1.3.4), encoded by LPIN1 or PLPPR4 or PLPP5 or PLPPR3 or LPIN2 or PLPPR2 or PLPP2 or PLPP1 or LPIN3 or PLPP4 or PLPP3. PMID 8403799, 9370313.
- H2O + PE-LD pool => 1-acyl-PE pool + H+ + fatty acid pool in the cytosol. HMR_0643 (EC 3.1.1.4), encoded by PLA2G4A or ENSPCIG00000002739 or LOC110198733 or LOC110198736 or PLA2G6 or PLB1 or PLA2G4F or PLA2G4D or PLA2G4E or PLA2G12B or ENSPCIG00000019254 or ENSPCIG00000021315 or PLA2G1B or LOC110198734 or PLA2G4B or LOC110198759 or PLA2G2F or PLA2G2C or LOC110195469 or ENSPCIG00000035181.
- 1-acyl-PE pool + acyl-CoA pool => CoA + PE-LD pool in the cytosol. HMR_0644 (EC 2.3.1.23), encoded by LPCAT3 or LPCAT2 or LPCAT4 or LPCAT1.
- PE-LD pool + SAM => H+ + PE-NME-LD pool + SAH in the cytosol. S-Adenosyl-L-Methionine:Phosphatidylethanolamine N-Methyltransferase (EC 2.1.1.17), encoded by ENSPCIG00000000675.
- PE-NME-LD pool + SAM => H+ + PPE-NME2-LD pool + SAH in the cytosol. S-Adenosyl-L-Methionine:Phosphatidyl-N-Methylethanolamine N-Methyltransferase (EC 2.1.1.17), encoded by ENSPCIG00000000675. PMID 12431977.
- PPE-NME2-LD pool + SAM => H+ + PC-LD pool + SAH in the cytosol. S-Adenosyl-L-Methionine:Phosphatidyl-N-Dimethylethanolamine N-Methyltransferase (EC 2.1.1.17), encoded by ENSPCIG00000000675. PMID 12431977.
- H2O + PC-LD pool => choline + H+ + phosphatidate-LD-PC pool in the cytosol. Phospholipase D (EC 3.1.4.4), encoded by PLD1 or PLD2 or PLD4 or PLD3 or PLD6. PMID 10425394, 10818442, 1869526.
- H2O + PC-LD pool => 2-lysolecithin pool + H+ + fatty acid pool in the cytosol. HMR_0630 (EC 3.1.1.4), encoded by PLA2G4A or ENSPCIG00000002739 or LOC110198733 or LOC110198736 or PLA2G6 or PLB1 or PLA2G4F or PLA2G4D or PLA2G4E or PLA2G12B or ENSPCIG00000019254 or ENSPCIG00000021315 or PLA2G1B or LOC110198734 or PLA2G4B or LOC110198759 or PLA2G2F or PLA2G2C or LOC110195469 or ENSPCIG00000035181. PMID 11275266, 14744027, 7356635.
- 2-lysolecithin pool + acyl-CoA pool => CoA + PC-LD pool in the cytosol. HMR_0632 (EC 2.3.1.23), encoded by LPCAT3 or LPCAT2 or LPCAT4 or LPCAT1.
- cholesterol + PC-LD pool => 2-lysolecithin pool + cholesterol-ester pool in the cytosol. Phosphatidylcholine:Sterol O-Acyltransferase (EC 2.3.1.43), encoded by LCAT. PMID 4335615, 4340992, 9829992.
- 2-lysolecithin pool + H2O => H+ + sn-glycerol-3-PC + fatty acid pool in the cytosol. HMR_0633 (EC 3.1.1.5), encoded by PLA2G4A or PNPLA8 or LYPLA1 or PLB1 or ENSPCIG00000012043 or ENSPCIG00000012055 or ENSPCIG00000014305 or PNPLA7 or PNPLA6 or ASPG or CLCF1 or PLA2G15.
- H2O + sn-glycerol-3-PC => choline + H+ + sn-glycerol-3-phosphate in the cytosol. HMR_0635 (EC 3.1.4.2), encoded by GPCPD1.
- H2O + sn-glycerol-3-PC => glycerol + H+ + phosphocholine in the cytosol. Sn-Glycero-3-Phosphocholine Cholinephosphohydrolase (EC 3.1.4.38), encoded by ENPP6.
- ATP + glycerol => ADP + H+ + sn-glycerol-3-phosphate in the cytosol. HMR_0450 (EC 2.7.1.30), encoded by GK or GK5 or ENSPCIG00000033977. PMID 15845384, 6316940.
- H2O + sn-glycerol-3-PC => choline + H+ + Glycerol 2-Phosphate in the cytosol. Glycerophosphocholine Phosphodiesterase (EC 3.1.4.2), encoded by GPCPD1. PMID 182119, 3829393.
- alkyl-glycerone-3-phosphate + 2 H+ + NADPH + fatty acid pool => 2-acyl-1-alkyl-sn-glycero-3-phosphate + H2O + NADP+ in the cytosol. HMR_7597, no gene assigned.
- 1-acyl-PE pool + H2O => H+ + sn-glycerol-3-PE + fatty acid pool in the cytosol. HMR_0645 (EC 3.1.1.5), encoded by PLA2G4A or PNPLA8 or LYPLA1 or PLB1 or ENSPCIG00000012043 or ENSPCIG00000012055 or ENSPCIG00000014305 or PNPLA7 or PNPLA6 or ASPG or CLCF1 or PLA2G15.
- H2O + sn-glycerol-3-PE => ethanolamine + H+ + sn-glycerol-3-phosphate in the cytosol. HMR_0646 (EC 3.1.4.2), encoded by GPCPD1.
- 1,2-diacylglycerol-LD-PS pool + CDP-ethanolamine => CMP + H+ + PE-PS-LD pool in the cytosol. HMR_0615 (EC 2.7.8.1), encoded by CEPT1 or SELENOI. PMID 17132865.
- CO2 + PE-PS-LD pool => H+ + PS-LD pool in the cytosol. HMR_0616 (EC 4.1.1.65), encoded by PISD. PMID 15052332, 6859873, 9211308.
- H2O + PS-LD pool => H+ + phosphatidate-LD-PS pool + serine in the cytosol. HMR_0660 (EC 3.1.4.4), encoded by PLD1 or PLD2 or PLD4 or PLD3. PMID 11182251.
- H2O + phosphatidate-LD-PS pool => 1,2-diacylglycerol-LD-PS pool + Pi in the cytosol. HMR_0599 (EC 3.1.3.4), encoded by LPIN1 or PLPPR4 or PLPP5 or PLPPR3 or LPIN2 or PLPPR2 or PLPP2 or PLPP1 or LPIN3 or PLPP4 or PLPP3. PMID 8403799, 9370313.
- ethanolamine-phosphate + SAM => H+ + N-methylethanolamine-phosphate + SAH in the cytosol. HMR_4627 (EC 2.1.1.103), encoded by CYP27A1. PMID 2403362.
- N-methylethanolamine-phosphate + SAM => 2 H+ + phosphodimethylethanolamine + SAH in the cytosol. HMR_4838 (EC 2.1.1.103), encoded by CYP27A1. PMID 2403362.
- phosphodimethylethanolamine + SAM => phosphocholine + SAH in the cytosol. HMR_4839 (EC 2.1.1.103), encoded by CYP27A1. PMID 2403362.
- 1-acylglycerol-3P pool + acyl-CoA pool => CoA + phosphatidate-LD-PE pool in the cytosol. HMR_0590 (EC 2.3.1.51), encoded by AGPAT5 or MBOAT2 or ABHD5 or AGPAT1 or AGPAT2 or AGPAT4 or AGPAT3 or MBOAT1 or LCLAT1. PMID 16620771.
- 1-acylglycerol-3P pool + acyl-CoA pool => CoA + phosphatidate-LD-PS pool in the cytosol. HMR_0591 (EC 2.3.1.51), encoded by AGPAT5 or MBOAT2 or ABHD5 or AGPAT1 or AGPAT2 or AGPAT4 or AGPAT3 or MBOAT1 or LCLAT1. PMID 16620771.
- 1-acylglycerol-3P pool + acyl-CoA pool => CoA + phosphatidate-LD-PI pool in the cytosol. HMR_0592 (EC 2.3.1.51), encoded by AGPAT5 or MBOAT2 or ABHD5 or AGPAT1 or AGPAT2 or AGPAT4 or AGPAT3 or MBOAT1 or LCLAT1. PMID 16620771.
- H2O + phosphatidate-LD-PI pool => 1,2-diacylglycerol-LD-PI pool + Pi in the cytosol. HMR_0600 (EC 3.1.3.4), encoded by LPIN1 or PLPPR4 or PLPP5 or PLPPR3 or LPIN2 or PLPPR2 or PLPP2 or PLPP1 or LPIN3 or PLPP4 or PLPP3. PMID 8403799, 9370313.
- CDP-diacylglycerol-LD-PI pool + PPi <=> CTP + H+ + phosphatidate-LD-PI pool in the cytosol. HMR_0607 (EC 2.7.7.41), encoded by CDS2 or CDS1. PMID 1330695, 9370329.
- CTP + H+ + phosphatidate-LD-PI pool => CDP-diacylglycerol-LD-PI pool + PPi in the cytosol. Phosphatidate Cytidylyltransferase (EC 2.7.7.41), encoded by CDS2 or CDS1.
- CDP-diacylglycerol-LD-PI pool + inositol => CMP + H+ + PI pool in the cytosol. HMR_0610 (EC 2.7.8.11), encoded by CDIPT. PMID 9370331.
- 1-acylglycerol-3P pool + acyl-CoA pool => CoA + phosphatidate-LD-SM pool in the cytosol. 1-Acylglycerol-3-Phosphate O-Acyltransferase (EC 2.3.1.51), encoded by AGPAT5 or MBOAT2 or ABHD5 or AGPAT1 or AGPAT2 or AGPAT4 or AGPAT3 or MBOAT1 or LCLAT1. PMID 16620771.
- H2O + phosphatidate-LD-SM pool => 1,2-diacylglycerol-LD-SM pool + Pi in the cytosol. Phosphatidate Phosphatase (EC 3.1.3.4), encoded by LPIN1 or PLPPR4 or PLPP5 or PLPPR3 or LPIN2 or PLPPR2 or PLPP2 or PLPP1 or LPIN3 or PLPP4 or PLPP3. PMID 8403799, 9370313.
- 1-acylglycerol-3P-bile-PC pool + acyl-CoA-bile-PC pool => CoA + phosphatidate-bile-PC pool in the cytosol. HMR_0594 (EC 2.3.1.51), encoded by AGPAT5 or MBOAT2 or ABHD5 or AGPAT1 or AGPAT2 or AGPAT4 or AGPAT3 or MBOAT1 or LCLAT1. PMID 16620771.
- H2O + phosphatidate-bile-PC pool => 1,2-diacylglycerol-bile-PC pool + Pi in the cytosol. HMR_0602 (EC 3.1.3.4), encoded by LPIN1 or PLPPR4 or PLPP5 or PLPPR3 or LPIN2 or PLPPR2 or PLPP2 or PLPP1 or LPIN3 or PLPP4 or PLPP3. PMID 15258914, 17463059.
- CDP-diacylglycerol-LD-PI pool + inositol => CMP + H+ + PI pool in the endoplasmic reticulum. HMR_0613 (EC 2.7.8.11), encoded by CDIPT. PMID 9370331.
- NADP+ + 1-acylglycerol-3P pool <=> acylglycerone-phosphate + H+ + NADPH in the cytosol. HMR_7591 (EC 1.1.1.2), encoded by AKR1A1. PMID 7669785.
- acylglycerone-phosphate + Hydroxy Alkyl Chain => alkyl-glycerone-3-phosphate + H+ + fatty acid pool in the peroxisome. HMR_7594 (EC 2.5.1.26), encoded by AGPS.
- 1-alkyl-2-acylglycerophosphoethanolamine + H+ + NADPH + O2 => 2 H2O + NADP+ + O-1-alk-1-enyl-2-acyl-sn-glycero-3-phosphoethanolamine in the cytosol. HMR_7601 (EC 1.14.99.19), no gene assigned.
- 2-acetyl-1-alkyl-sn-glycero-3-phosphocholine + H2O => 1-organyl-2-lyso-sn-glycero-3-phosphocholine + acetate + H+ in the extracellular. HMR_7612 (EC 3.1.1.47), encoded by PLA2G7.
- ATP + glycerone => ADP + DHAP + H+ in the extracellular. ATP:Glycerone Phosphotransferase (EC 2.7.1.29), encoded by TKFC.
- acetylcholine + CoA <=> acetyl-CoA + choline in the nucleus. HMR_8362 (EC 2.3.1.6), encoded by CHAT.
- acetylcholine + H2O => acetate + choline + H+ in the extracellular. HMR_8421 (EC 3.1.1.7, 3.1.1.8), encoded by ACHE or BCHE.
- 2-acetyl-1-alkyl-sn-glycero-3-phosphocholine + H2O => 1-alkyl-2-lysoglycerol-3-phosphocholine + acetate + H+ in the extracellular. HMR_8519 (EC 3.1.1.47), encoded by PLA2G7.
- 1-radyl-2-acyl-sn-glycero-3-phosphocholine + H2O => 1-alkyl-2-lysoglycerol-3-phosphocholine + H+ + fatty acid pool in the cytosol. HMR_8522, no gene assigned.
- 1-alkyl-2-lysoglycerol-3-phosphocholine + acetyl-CoA => 2-acetyl-1-alkyl-sn-glycero-3-phosphocholine + CoA in the cytosol. HMR_8521, encoded by LPCAT2 or LPCAT4 or LPCAT1.
- 2-acetyl-1-alkyl-sn-glycero-3-phosphocholine + H2O => 1-organyl-2-lyso-sn-glycero-3-phosphocholine + acetate + H+ in the cytosol. HMR_7611 (EC 3.1.1.47), encoded by PAFAH2 or PAFAH1B2 or PAFAH1B1 or ASPG or PAFAH1B3.
- 1-organyl-2-lyso-sn-glycero-3-phosphocholine + acetyl-CoA => 2-acetyl-1-alkyl-sn-glycero-3-phosphocholine + CoA in the cytosol. HMR_7613 (EC 2.3.1.67), encoded by LPCAT2 or LPCAT1.
- 2-acetyl-1-alkyl-sn-glycero-3-phosphocholine + H2O => 1-alkyl-2-lysoglycerol-3-phosphocholine + acetate + H+ in the cytosol. HMR_8518 (EC 3.1.1.47), encoded by PAFAH2 or PAFAH1B2 or PAFAH1B1 or ASPG or PAFAH1B3.
- 1-alkyl-2-lysoglycerol-3-phosphocholine + H2O => choline + H+ + 1-Alkyl-Sn-Glycerol 3-Phosphate in the cytosol. RE3378C (EC 1.14.14.1), no gene assigned.
- acetyl-CoA + 1-Alkyl-Sn-Glycerol 3-Phosphate <=> CoA + 1-Alkyl-2-Acetyl-Sn-Glycerol 3-Phosphate in the cytosol. RE3039C, no gene assigned.
- H2O + 1-Alkyl-2-Acetyl-Sn-Glycerol 3-Phosphate <=> 1-alkyl-2-acetyl-sn-glycerol + Pi in the cytosol. Alkylacetylglycerophosphatase (EC 3.1.3.59), no gene assigned. PMID 8786821.
- H2O + PC-LD pool => choline + H+ + phosphatidate-LD-PC pool in the Golgi apparatus. HMR_8523 (EC 3.1.4.4), encoded by PLD1 or PLD2 or PLD4 or PLD3.
- CTP + H+ + phosphatidate-LD-PI pool => PPi + CDP-diacylglycerol-LD-PI pool in the mitochondria. Phosphatidate Cytidylyltransferase (EC 2.7.7.41), encoded by CDS2 or CDS1.
- 1,2-diacylglycerol-LD-TAG pool + ATP <=> ADP + H+ + phosphatidate-LD-TAG pool in the nucleus. Diacylglycerol Phosphate Kinase (Homo Sapiens) (EC 2.7.1.107), encoded by ENSPCIG00000017897 or DGKZ or ENSPCIG00000032206.
- PE-LD pool + 3 SAM => 3 H+ + PC-LD pool + 3 SAH in the endoplasmic reticulum. Phosphatidylethanolamine N-Methyltransferase (EC 2.1.1.17), encoded by ENSPCIG00000000675. PMID 9989271.
- H2O + PC-LD pool => choline + H+ + phosphatidate-LD-PC pool in the endoplasmic reticulum. HMR_8525 (EC 3.1.4.4), encoded by PLD1 or PLD2 or PLD4 or PLD3.
- H+ + PS-LD pool => CO2 + PE-LD pool in the mitochondria. Phosphatidylserine Decarboxylase (EC 4.1.1.65), encoded by PISD. PMID 15052331, 9370338.
- PE-LD pool + 3 SAM => 3 H+ + 3 SAH + PC-LD pool in the mitochondria. Phosphatidylethanolamine N-Methyltransferase (EC 2.1.1.17), encoded by ENSPCIG00000000675. PMID 9989271.
- H2O + PC-LD pool => choline + H+ + phosphatidate-LD-PC pool in the mitochondria. Choline Phosphatase (EC 3.1.4.4), encoded by PLD1. PMID 11481335, 8530346.
- SAM + Phosphatidyl-N-Methylethanolamine => 2 H+ + SAH + Phosphatidyl-N-Dimethylethanolamine in the mitochondria. Phosphatidylethanolamine N-Methyltransferase (EC 2.1.1.17), encoded by ENSPCIG00000000675. PMID 12431977.
- SAM + Phosphatidyl-N-Dimethylethanolamine => SAH + PC-LD pool in the mitochondria. Phosphatidylethanolamine N-Methyltransferase (EC 2.1.1.17), encoded by ENSPCIG00000000675. PMID 12431977.
- SAM + Phosphatidyl-N-Methylethanolamine => 2 H+ + SAH + Phosphatidyl-N-Dimethylethanolamine in the endoplasmic reticulum. Phosphatidylethanolamine N-Methyltransferase (EC 2.1.1.17), encoded by ENSPCIG00000000675. PMID 12431977.
- SAM + Phosphatidyl-N-Dimethylethanolamine => PC-LD pool + SAH in the endoplasmic reticulum. Phosphatidylethanolamine N-Methyltransferase (EC 2.1.1.17), encoded by ENSPCIG00000000675. PMID 12431977.
- H+ + NADPH + 1-Acylglycerone 3-Phosphate => NADP+ + Lysophosphatidic Acid in the cytosol. Alcohol Dehydrogenase (NADP+) (EC 1.1.1.2), encoded by AKR1A1. PMID 7669785.
- alkyl-glycerone-3-phosphate + H+ + NADPH => NADP+ + 1-Alkyl-Sn-Glycerol 3-Phosphate in the cytosol. Alcohol Dehydrogenase (NADP+) (EC 1.1.1.2), encoded by AKR1A1. PMID 3615425.
- H2O + PS-LD pool => H+ + serine + phosphatidate-LD-PS pool in the Golgi apparatus. Phospholipase D (EC 3.1.4.4), encoded by PLD1. PMID 11182251.
- H2O + PS-LD pool => H+ + serine + phosphatidate-LD-PS pool in the endoplasmic reticulum. Phospholipase D (EC 3.1.4.4), encoded by PLD1. PMID 11182251.
- Very Low Density Lipoprotein [cytosol] => Very Low Density Lipoprotein [extracellular]. Secretion of VLDL, no gene assigned.
- Chylomicron Lipoprotein [cytosol] => Chylomicron Lipoprotein [extracellular]. Secretion of Chylomicron, no gene assigned.

Genes: GK, GK5, ENSPCIG00000033977, CHPT1, CEPT1, GPD1, GPD1L, GPD2, ADPRM, GPAT4, GPAT2, GPAM, GPAT3, AGPAT5, MBOAT2, ABHD5, AGPAT1, AGPAT2, AGPAT4, AGPAT3, MBOAT1, LCLAT1, CDS2, CDS1, PGS1, CRLS1, LPIN1, PLPPR4, PLPP5, PLPPR3, LPIN2, PLPPR2, PLPP2, PLPP1, LPIN3, PLPP4, PLPP3, CDIPT, SELENOI, PISD, PTDSS2, PTDSS1, PLD1, PLD2, PLD4, PLD3, PLD6, PLA2G4A, ENSPCIG00000002739, LOC110198733, LOC110198736, PLA2G6, PLB1, PLA2G4F, PLA2G4D, PLA2G4E, PLA2G12B, ENSPCIG00000019254, ENSPCIG00000021315, PLA2G1B, LOC110198734, PLA2G4B, LOC110198759, PLA2G2F, PLA2G2C, LOC110195469, ENSPCIG00000035181, LPCAT3, LPCAT2, LPCAT4, LPCAT1, PNPLA8, LYPLA1, ENSPCIG00000012043, ENSPCIG00000012055, ENSPCIG00000014305, PNPLA7, PNPLA6, ASPG, CLCF1, PLA2G15, LCAT, GPCPD1, CHKB, ENSPCIG00000027984, CHKA, PCYT1A, PCYT1B, CHAT, ACHE, BCHE, ETNK1, ETNK2, PHOSPHO1, PCYT2, ENSPCIG00000000675, CYP27A1, AKR1A1, AGPS, PAFAH2, PAFAH1B2, PAFAH1B1, PAFAH1B3, PLA2G7, TKFC, ENPP6, ALPI, ALPL, ENSPCIG00000017897, DGKZ, ENSPCIG00000032206, PTPMT1